Organism: Georgenia thermotolerans. Proteins placed by automatic annotation (unreviewed entries).

Sub-pathway: isopentenyl diphosphate from 1-deoxy-D-xylulose 5-phosphate
Step 1 of 6: 1-deoxy-D-xylulose-5-phosphate reductoisomerase (EC 1.1.1.267). Genes: dxr (GB883_12510, A0A7J5UN19)
  2-C-methyl-D-erythritol 4-phosphate + NADP(+) = 1-deoxy-D-xylulose 5-phosphate + NADPH + H(+) [RHEA:13717]
Step 2 of 6: 2-C-methyl-D-erythritol 4-phosphate cytidylyltransferase (EC 2.7.7.60). Genes: ispD (GB883_18715, A0A7J5UL15)
  2-C-methyl-D-erythritol 4-phosphate + CTP + H(+) = 4-CDP-2-C-methyl-D-erythritol + diphosphate [RHEA:13429]
Step 3 of 6: 4-(cytidine 5'-diphospho)-2-C-methyl-D-erythritol kinase (EC 2.7.1.148). Genes: ispE (GB883_06770, A0A7J5UST9)
  4-CDP-2-C-methyl-D-erythritol + ATP = 4-CDP-2-C-methyl-D-erythritol 2-phosphate + ADP + H(+) [RHEA:18437]
Step 4 of 6: 2-C-methyl-D-erythritol 2,4-cyclodiphosphate synthase (EC 4.6.1.12). Genes: ispF (GB883_18710, A0A7J5UJL3)
  4-CDP-2-C-methyl-D-erythritol 2-phosphate = 2-C-methyl-D-erythritol 2,4-cyclic diphosphate + CMP [RHEA:23864]
Step 5 of 6: (E)-4-hydroxy-3-methylbut-2-enyl-diphosphate synthase (flavodoxin) (EC 1.17.7.3). Genes: ispG (GB883_12485, A0A7J5UN02)
  (2E)-4-hydroxy-3-methylbut-2-enyl diphosphate + oxidized [flavodoxin] + H2O + 2 H(+) = 2-C-methyl-D-erythritol 2,4-cyclic diphosphate + reduced [flavodoxin] [RHEA:43604]
Step 6 of 6: 4-hydroxy-3-methylbut-2-enyl diphosphate reductase (EC 1.17.7.4). Genes: ispH (GB883_07335, A0A7J5UR22)
  dimethylallyl diphosphate + 2 oxidized [2Fe-2S]-[ferredoxin] + H2O = (2E)-4-hydroxy-3-methylbut-2-enyl diphosphate + 2 reduced [2Fe-2S]-[ferredoxin] + 2 H(+) [RHEA:24825]
  isopentenyl diphosphate + 2 oxidized [2Fe-2S]-[ferredoxin] + H2O = (2E)-4-hydroxy-3-methylbut-2-enyl diphosphate + 2 reduced [2Fe-2S]-[ferredoxin] + 2 H(+) [RHEA:24488]

Pathway: isopentenyl diphosphate biosynthesis via DXP pathway (isoprenoid biosynthesis) in Georgenia thermotolerans.
